Organism: Paraburkholderia caffeinitolerans. Proteins placed by automatic annotation (unreviewed entries).

Member: dTDP-4-dehydrorhamnose 3,5-epimerase (EC 5.1.3.13). Genes: rmlC (LMG28688_00209, A0A6J5FAK5)
  dTDP-4-dehydro-6-deoxy-alpha-D-glucose = dTDP-4-dehydro-beta-L-rhamnose [RHEA:16969]
Member: dTDP-4-dehydrorhamnose reductase (EC 1.1.1.133). Genes: rfbD (LMG28688_00207, A0A6J5FBX2), rmlD (LMG28688_04260, A0A6J5GC93)
  dTDP-beta-L-rhamnose + NADP(+) = dTDP-4-dehydro-beta-L-rhamnose + NADPH + H(+) [RHEA:21796]

Pathway: dTDP-L-rhamnose biosynthesis (carbohydrate biosynthesis) in Paraburkholderia caffeinitolerans.
